MapMan bin: Photosynthesis > photophosphorylation > photosystem I > assembly and maintenance
Species: Calamus simplicifolius
Database: MapMan bin assignment (PLAZA 5.0)
Identifier: 1.1.4.3
Parent bin: Photosynthesis > photophosphorylation > photosystem I
Child terms with annotated genes: Photosynthesis > photophosphorylation > photosystem I > assembly and maintenance > assembly factor (HCF101) (1); Photosynthesis > photophosphorylation > photosystem I > assembly and maintenance > assembly factor (PPD1) (1); Photosynthesis > photophosphorylation > photosystem I > assembly and maintenance > assembly factor (PYG7) (1); Photosynthesis > photophosphorylation > photosystem I > assembly and maintenance > assembly factor (Y3IP1) (1); Photosynthesis > photophosphorylation > photosystem I > assembly and maintenance > assembly factor (PSA2) (1); Photosynthesis > photophosphorylation > photosystem I > assembly and maintenance > assembly factor (PSA3) (1)

Photosynthesis > photophosphorylation > photosystem I > assembly and maintenance > assembly factor (HCF101) (1):
CALSI_Maker00026461

Photosynthesis > photophosphorylation > photosystem I > assembly and maintenance > assembly factor (PPD1) (1):
CALSI_Maker00005771

Photosynthesis > photophosphorylation > photosystem I > assembly and maintenance > assembly factor (PYG7) (1):
CALSI_Maker00020680

Photosynthesis > photophosphorylation > photosystem I > assembly and maintenance > assembly factor (Y3IP1) (1):
CALSI_Maker00041841

Photosynthesis > photophosphorylation > photosystem I > assembly and maintenance > assembly factor (PSA2) (1):
CALSI_Maker00036942

Photosynthesis > photophosphorylation > photosystem I > assembly and maintenance > assembly factor (PSA3) (1):
CALSI_Maker00031225
